AGORA2 Bacteroides thetaiotaomicron VPI 5482: NAD metabolism
Organism: Bacteroides thetaiotaomicron VPI 5482
16 reactions and 15 genes.

1. L-aspartate oxidase, EC 1.4.3.16
   L-aspartate + Water + O2 → Hydrogen peroxide + Ammonium + Oxaloacetate  (cytosol)
   Genes: 6666666.58896.peg.3402

2. L-aspartate oxidase, EC 1.4.3.16
   L-aspartate + O2 → Hydrogen peroxide + proton + Iminoaspartate  (cytosol)
   Genes: 226186.12.3245.peg

3. quinolinate synthase, EC 4.1.99.-
   Dihydroxyacetone phosphate + Iminoaspartate → 2 Water + hydrogenphosphate + quinolinate(2-)  (cytosol)
   Genes: 226186.12.3224.peg

4. Nicotinate-Nucleotide Diphosphorylase (Carboxylating), EC 2.4.2.19
   2 proton + 5-Phospho-alpha-D-ribose 1-diphosphate + quinolinate(2-) → Carbon dioxide + Nicotinate D-ribonucleotide + Diphosphate  (cytosol)
   Genes: 226186.12.1595.peg

5. Nicotinate-Nucleotide Adenylyltransferase, EC 2.7.7.1, 2.7.7.18
   ATP + proton + Nicotinate D-ribonucleotide → Deamino-NAD+ + Diphosphate  (cytosol)
   Genes: 226186.12.2063.peg

6. NAD synthase (nh3), EC 6.3.1.5, 6.3.5.1
   ATP + Deamino-NAD+ + Ammonium → AMP + proton + Nicotinamide adenine dinucleotide + Diphosphate  (cytosol)
   Genes: 226186.12.203.peg

7. NAD Synthase (Glutamine-Hydrolysing), EC 6.3.5.1
   ATP + Deamino-NAD+ + L-glutamine + Water → AMP + L-glutamate + proton + Nicotinamide adenine dinucleotide + Diphosphate  (cytosol)
   Genes: 6666666.58896.peg.221

8. Nicotinate-nucleotide dimethylbenzimidazole phosphoribosyltransferase, EC 2.4.2.21
   5,6-Dimethylbenzimidazole + Nicotinate D-ribonucleotide → N1-(5-Phospho-alpha-D-ribosyl)-5,6-dimethylbenzimidazole + proton + Nicotinate  (cytosol)

9. NAPRTase, EC 2.4.2.11
   proton + Nicotinate + 5-Phospho-alpha-D-ribose 1-diphosphate → Nicotinate D-ribonucleotide + Diphosphate  (cytosol)
   Genes: 6666666.58896.peg.2046

10. Nicotinate D-Ribonucleotide Phosphohydrolase, EC 3.1.3.-, 3.1.3.5
   Water + Nicotinate D-ribonucleotide → Nicotinate D-ribonucleoside + hydrogenphosphate  (cytosol)
   Genes: 6666666.58896.peg.1313 or 6666666.58896.peg.2611 or 6666666.58896.peg.2612

11. Nicotinate D-Ribonucleoside Kinase, EC 2.7.1.173
   ATP + Nicotinate D-ribonucleoside → ADP + proton + Nicotinate D-ribonucleotide  (cytosol)

12. nucleotide phosphatase, EC 2.4.2.1
   proton + Nicotinate + alpha-D-Ribose 1-phosphate ⇌ Nicotinate D-ribonucleoside + hydrogenphosphate  (cytosol)
   Genes: 6666666.58896.peg.4853 or 6666666.58896.peg.2010

13. L-aspartate oxidase, EC 1.4.3.16
   L-aspartate + FMN → Reduced FMN + proton + Iminoaspartate  (cytosol)
   Genes: 6666666.58896.peg.3183

14. NAD Kinase, EC 2.7.1.23
   ATP + Nicotinamide adenine dinucleotide → ADP + proton + Nicotinamide adenine dinucleotide phosphate  (cytosol)
   Genes: 6666666.58896.peg.4174

15. NAD kinase (dTTP), EC 2.7.1.23
   dTTP + Nicotinamide adenine dinucleotide → dTDP + proton + Nicotinamide adenine dinucleotide phosphate  (cytosol)
   Genes: 6666666.58896.peg.4174

16. Purine-Nucleoside Phosphorylase, EC 2.4.2.-, 2.4.2.1
   hydrogenphosphate + N-Ribosylnicotinamide ⇌ proton + Nicotinamide + alpha-D-Ribose 1-phosphate  (cytosol)
   Genes: 6666666.58896.peg.2010 or (6666666.58896.peg.4853 or 6666666.58896.peg.2010)

Genes: 6666666.58896.peg.3402, 226186.12.3245.peg, 6666666.58896.peg.3183, 6666666.58896.peg.4174, 226186.12.203.peg, 6666666.58896.peg.221, 6666666.58896.peg.2046, 226186.12.2063.peg, 226186.12.1595.peg, 6666666.58896.peg.4853, 6666666.58896.peg.2010, 6666666.58896.peg.1313, 6666666.58896.peg.2611, 6666666.58896.peg.2612, 226186.12.3224.peg